Histidine biosynthesis in Candidatus Methanomassiliicoccus intestinalis Issoire-Mx1

Genome GCF_000404225.1 (Thermoplasmatota); 11 of 11 orthologous groups present.

- PrsA, Phosphoribosylpyrophosphate synthetase (COG0462; EC 2.7.6.1): H729_RS08795 (WP_020449656.1, 283 aa)
- HisG, ATP phosphoribosyltransferase (COG0040; EC 2.4.2.17): H729_RS06910 (WP_020449295.1, 287 aa)
- HisI2, Phosphoribosyl-ATP pyrophosphohydrolase (COG0140; EC 3.6.1.31): H729_RS06940 (WP_020449301.1, 203 aa)
- HisI1, Phosphoribosyl-AMP cyclohydrolase (COG0139; EC 3.5.4.19): H729_RS06940 (WP_020449301.1, 203 aa)
- HisA, Phosphoribosylformimino-5-aminoimidazole carboxamide ribonucleotide (ProFAR) isomerase (COG0106; EC 5.3.1.16): H729_RS06925 (WP_020449298.1, 235 aa), H729_RS07175 (WP_020449342.1, 283 aa)
- HisF, Imidazole glycerol-phosphate, synthase subunit (COG0107; EC 4.3.2.10): H729_RS06935 (WP_020449300.1, 250 aa)
- HisH, Imidazole glycerol-phosphate synthase, glutamine amidotransferase subunit (COG0118; EC 4.3.2.10): H729_RS06920 (WP_020449297.1, 221 aa)
- HisB2, Imidazole glycerol-phosphate dehydratase (COG0131; EC 4.2.1.19): H729_RS06930 (WP_048134024.1, 182 aa)
- HisB1/GmhB, Histidinol phosphatase, HAD superfamily (COG0241; EC 3.1.3.15): H729_RS09705 (WP_020449212.1, 343 aa)
- HIS2, Histidinol phosphatase, PHP family (COG1387; EC 3.1.3.15): H729_RS05200 (WP_020448955.1, 542 aa), H729_RS06945 (WP_020449302.1, 217 aa)
- HisD, Histidinol dehydrogenase (COG0141; EC 1.1.1.23): H729_RS05335 (WP_020448980.1, 416 aa)
